Phosphatidylethanolamine biosynthesis in Morganella morganii subsp. morganii KT

Class: Phospholipid metabolism. Proteins placed by automatic annotation (unreviewed entries).

Sub-pathway: phosphatidylethanolamine from CDP-diacylglycerol
Step 2 of 2: phosphatidylserine decarboxylase (EC 4.1.1.65). Genes: psd (MU9_223, M1S410)
  a 1,2-diacyl-sn-glycero-3-phospho-L-serine + H(+) = a 1,2-diacyl-sn-glycero-3-phosphoethanolamine + CO2 [RHEA:20828]
